A KEGG organism pathway
Organism: Caretta caretta (Loggerhead turtle) (Eukaryotes > Animals > Reptiles > Testudines)
Derived from the reference map by orthology, which does not show that the pathway is active here.

Interactions and regulation (reference wiring, genes placed by orthology)
  Key: -> activation, -| inhibition, => induced expression, =| repressed expression, --- binding, -+- dissociation, ..> indirect effect, -/- lost interaction, ... state change.
  RFNG/MFNG/LFNG -> NOTCH1 group (NOTCH1, NOTCH2, NOTCH3, NOTCH4) (inhibition)
  NOTCH1 group -> DTX1 group (DTX1, DTX2, DTX3, DTX4, DTX3L)
  NOTCH1 group is linked to RBPJL/RBPJ via Notch intracellular domain
  RBPJL/RBPJ => HES4 group (HES4, HES1, HES5, 125624200 [HES5], 125624201 [HES5]); PTCRA; HEYL/HEY1/HEY2; NRARP
  RBPJL/RBPJ --- SNW1
  DLL3/DLL1/DLL4 -> NOTCH1 group
  JAG1/JAG2/125628179 [JAG1] -> NOTCH1 group (inhibition)
  ADAM17 -> NOTCH1 group
  NUMBL/NUMB -| NOTCH1 group
  ITCH -| NOTCH1 group (ubiquitination)
  the complex of APH1A/APH1B/125629282 [APH1] + PSEN1/PSEN2 + PSENEN + NCSTN -> NOTCH1 group
  the complex of EP300 group (EP300, CREBBP, KAT2A, KAT2B) + MAML2/MAML1 -> RBPJL/RBPJ
  DVL1/DVL2/DVL3 -| NOTCH1 group
  SPEN -| RBPJL/RBPJ
  the complex of HDAC1/HDAC2 + CTBP1/CTBP2/125640836 [CTBP] -| RBPJL/RBPJ
  HES4/HES1 -| RBPJL/RBPJ
  the complex of HDAC1/HDAC2 + TLE2/TLE3/125627351 [GRO] -| RBPJL/RBPJ
  the complex of HDAC1/HDAC2 + CIRSR + NCOR2 -| RBPJL/RBPJ
  NRARP -| RBPJL/RBPJ
  ATXN1L/ATXN1 -| RBPJL/RBPJ

Genes
  DVL1 (125624457): LOW QUALITY PROTEIN: segment polarity protein dishevelled homolog DVL-1 [K02353]
  DVL2 (125628611): segment polarity protein dishevelled homolog DVL-2 [K02353]
  DVL3 (125642123): segment polarity protein dishevelled homolog DVL-3 isoform X1 [K02353]
  NOTCH1 (125623536): Notch 1 [K02599]
  CTBP1 (125636262): C-terminal-binding protein 1 isoform X1 [K04496; EC 1.1.1.428]
  CTBP2 (125639490): C-terminal-binding protein 2 isoform X1 [K04496; EC 1.1.1.428]
  125640836: C-terminal-binding protein 2 isoform X1 [K04496; EC 1.1.1.428]
  125627351: transducin-like enhancer protein 1 isoform X1 [K04497]
  TLE2 (125627352): LOW QUALITY PROTEIN: transducin-like enhancer protein 2 [K04497]
  TLE3 (125644443): transducin-like enhancer protein 3 isoform X1 [K04497]
  EP300 (125629580): histone acetyltransferase p300 isoform X1 [K04498; EC 2.3.1.48]
  CREBBP (125644386): CREB-binding protein isoform X1 [K04498; EC 2.3.1.48]
  PSEN1 (125637852): presenilin-1 isoform X1 [K04505; EC 3.4.23.-]
  PSEN2 (125633704): presenilin 2 [K04522; EC 3.4.23.-]
  ITCH (125622108): LOW QUALITY PROTEIN: E3 ubiquitin-protein ligase Itchy homolog [K05632; EC 2.3.2.26]
  RFNG (125621196): beta-1,3-N-acetylglucosaminyltransferase radical fringe [K05948; EC 2.4.1.222]
  MFNG (125628299): beta-1,3-N-acetylglucosaminyltransferase manic fringe [K05948; EC 2.4.1.222]
  LFNG (125644288): beta-1,3-N-acetylglucosaminyltransferase lunatic fringe [K05948; EC 2.4.1.222]
  DLL3 (125628354): delta [K06051]
  DLL1 (125633940): delta [K06051]
  DLL4 (125638612): delta [K06051]
  125628179: jagged-1 [K06052]
  JAG1 (125633389): jagged-1 [K06052]
  RBPJL (125622475): recombining binding protein suppressor of hairless-like protein [K06053]
  RBPJ (125636096): recombining binding protein suppressor of hairless isoform X1 [K06053]
  HES4 (125624416): transcription factor HES-4 isoform X1 [K06054]
  HES1 (125643055): transcription factor HES-1 [K06054]
  125624200: transcription factor HES-5-like [K06055]
  125624201: transcription factor HES-5-like isoform X1 [K06055]
  HES5 (125624202): transcription factor HES-5 [K06055]
  PTCRA (125633265): pre T-cell antigen receptor alpha [K06056]
  NUMBL (125628095): numb [K06057]
  NUMB (125638865): numb [K06057]
  DTX1 (125623213): E3 ubiquitin-protein ligase DTX1 [K06058; EC 2.3.2.27]
  DTX2 (125623868): probable E3 ubiquitin-protein ligase DTX2 isoform X1 [K06058; EC 2.3.2.27]
  DTX3 (125627752): probable E3 ubiquitin-protein ligase DTX3 isoform X1 [K06058; EC 2.3.2.27]
  DTX4 (125638851): LOW QUALITY PROTEIN: E3 ubiquitin-protein ligase DTX4 [K06058; EC 2.3.2.27]
  DTX3L (125644730): E3 ubiquitin-protein ligase DTX3L [K06058; EC 2.3.2.27]
  ADAM17 (125634554): disintegrin and metalloproteinase domain-containing protein 17 [K06059; EC 3.4.24.86]
  MAML2 (125633795): mastermind [K06061]
  MAML1 (125641220): mastermind [K06061]
  KAT2A (125626674): histone acetyltransferase KAT2A isoform X1 [K06062; EC 2.3.1.48]
  KAT2B (125631609): LOW QUALITY PROTEIN: histone acetyltransferase KAT2B [K06062; EC 2.3.1.48]
  SNW1 (125637757): SNW domain-containing protein 1 [K06063]
  NCOR2 (125622772): nuclear receptor corepressor 2 isoform X1 [K06065]
  CIRSR (125645050): CBF1 interacting corepressor [K06066]
  HDAC1 (125624685): histone deacetylase 1 [K06067; EC 3.5.1.98]
  HDAC2 (125634259): histone deacetylase 2 isoform X1 [K06067; EC 3.5.1.98]
  PSENEN (125626124): presenilin enhancer 2 [K06170]
  NCSTN (125626216): nicastrin [K06171]
  APH1A (125626038): gamma-secretase subunit APH-1 [K06172]
  125629282: gamma-secretase subunit APH-1 [K06172]
  APH1B (125643644): gamma-secretase subunit APH-1 [K06172]
  HEYL (125624792): hairy\/enhancer-of-split related with YRPW motif-like protein [K09091]
  HEY1 (125632584): hairy\/enhancer-of-split related with YRPW motif protein 1 [K09091]
  HEY2 (125634203): hairy\/enhancer-of-split related with YRPW motif protein 2 [K09091]
  NOTCH2 (125641661): Notch 2 [K20994]
  NOTCH3 (125628973): Notch 3 [K20995]
  NOTCH4 (125621119): Notch 4 [K20996]
  JAG2 (125638180): jagged-2 [K21635]
  ATXN1L (125620613): ataxin-1 [K23616]
  ATXN1 (125632160): ataxin-1 [K23616]
  SPEN (125624559): msx2-interacting protein isoform X1 [K25100]
  NRARP (125623462): Notch-regulated ankyrin repeat-containing protein [K26480]

The pathway described above: Notch signaling pathway - Caretta caretta (Loggerhead turtle)
KEGG pathway ccay04330
Class: Environmental Information Processing > Signal transduction
